Organism: Picrophilus oshimae DSM 9789 DSM 9790, genome GCF_000008265.1 (Thermoplasmatota); 9 of 16 orthologous groups of one pathway present.

- GltA, Citrate synthase (COG0372; EC 2.3.3.16): PTO_RS00870 (WP_011176970.1, 365 aa), PTO_RS04700 (WP_011177690.1, 373 aa)
  oxaloacetate + acetyl-CoA + H2O = citrate + CoA + H(+)
- AcnA, Aconitase A (COG1048; EC 4.2.1.3): PTO_RS04945 (WP_011177736.1, 833 aa)
  citrate = D-threo-isocitrate
- Icd, Isocitrate dehydrogenase (COG0538; EC 1.1.1.42): PTO_RS00865 (WP_011176969.1, 392 aa), PTO_RS02255 (WP_011177227.1, 355 aa)
  D-threo-isocitrate + NADP(+) = 2-oxoglutarate + CO2 + NADPH
- LeuB, Isocitrate dehydrogenase (COG0473; EC 1.1.1.42): PTO_RS04815 (WP_011177711.1, 335 aa)
  D-threo-isocitrate + NADP(+) = 2-oxoglutarate + CO2 + NADPH
- SucD, Succinyl-CoA synthetase, alpha subunit (COG0074; EC 6.2.1.5): PTO_RS05285 (WP_011177803.1, 284 aa)
  succinate + ATP + CoA = succinyl-CoA + ADP + phosphate
- SucC, Succinyl-CoA synthetase, beta subunit (COG0045; EC 6.2.1.5): PTO_RS05290 (WP_011177804.1, 368 aa)
  succinate + ATP + CoA = succinyl-CoA + ADP + phosphate
- SdhA, Succinate dehydrogenase, flavoprotein subunit (COG1053; EC 1.3.5.1): PTO_RS05250 (WP_011177796.1, 560 aa)
  a quinone + succinate = fumarate + a quinol
- SdhB/FrdB, Succinate dehydrogenase, Fe-S protein subunit (COG0479; EC 1.3.5.1): PTO_RS05255 (WP_011177797.1, 312 aa)
  a quinone + succinate = fumarate + a quinol
- Mdh, Malate dehydrogenase (COG0039; EC 1.1.1.37): PTO_RS05245 (WP_011177795.1, 324 aa)
  (S)-malate + NAD(+) = oxaloacetate + NADH + H(+)
Not found in this genome: AcnB (COG1049), IcdM (COG2838), SucA (COG0567), TtdA (COG1951), FumA (COG1838), FumC (COG0114), AllD (COG2055)

Pathway or system: TCA cycle.
